Valine biosynthesis

Organism: Vigna angularis
Source: Plant Reactome R-VAN-1119600; GO: L-valine biosynthetic process (GO:0009099)

Inferred computationally, by protein orthology, from the curated rice pathway; names of forms and residue numbers follow that pathway's proteins.

Part of: Amino acid biosynthesis

Steps in order:

(1) acetolactate synthase
Inputs: 2 PYR
Outputs: 2-acetolactate + CO2
Location: cytosol
Catalysed by: acetolactate synthase, acetolactate synthase activity (EC 2.2.1.6)
Where:
  PYR = pyruvate
  2-acetolactate = (2S)-2-hydroxy-2-methyl-3-oxobutanoic acid
  acetolactate synthase = any of LOC108323491, Homologues of Indole-3-pyruvic acid decarboxylase (LOC_OS07G49250.1), LOC108336180, Homologues of tartronate-semialdehyde synthase
  Homologues of Indole-3-pyruvic acid decarboxylase (LOC_OS07G49250.1) = any of LR48_Vigan09g261200, LR48_Vigan11g109600, LR48_Vigan404s002700
  Homologues of tartronate-semialdehyde synthase = any of LR48_Vigan09g261200, LR48_Vigan11g109600, LR48_Vigan404s002700
Next: step 2

(2) ketol-acid reductoisomerase
Inputs: 2-acetolactate + NADPH + H+
Outputs: 2,3-dihydroxy-isovalerate + NADP+
Location: cytosol
Catalysed by: Homologues of ketol-acid reductoisomerase (LOC_OS05G49800.1), ketol-acid reductoisomerase activity (EC 1.1.1.86)
Where:
  2,3-dihydroxy-isovalerate = (R)-2,3-dihydroxy-3-methylbutanoic acid
  Homologues of ketol-acid reductoisomerase (LOC_OS05G49800.1) = any of LR48_Vigan05g138100, LR48_Vigan08g094500
Next: step 3

(3) dihydroxy-acid dehydratase
Inputs: 2,3-dihydroxy-isovalerate
Outputs: H2O + KIV
Location: cytosol
Catalysed by: LOC108343477, dihydroxy-acid dehydratase activity (EC 4.2.1.9)
Where:
  KIV = 3-methyl-2-oxobutanoate
Next: step 4
Leads on, in another pathway, to: 2-isopropylmalate synthase (in Leucine biosynthesis); Branched-chain amino acid aminotransferase (in Pantothenate biosynthesis I)

(4) branched-chain amino acid aminotransferase - reverse
Inputs: L-Glu + KIV
Outputs: L-Val + 2OG
Location: cytosol
Where:
  L-Glu = L-glutamate(1-)
  L-Val = L-valine zwitterion
  2OG = 2-oxoglutarate(2-)

Participating genes (8): LOC108323491, LOC108336180, LOC108343477, LR48_Vigan05g138100, LR48_Vigan08g094500, LR48_Vigan09g261200, LR48_Vigan11g109600, LR48_Vigan404s002700